MapMan bin: DNA damage response > DNA damage sensing and signalling
Species: Lotus japonicus
Database: MapMan bin assignment (MapMan store resource 543)
Identifier: 14.1
Parent bin: DNA damage response
Child terms with annotated genes: DNA damage response > DNA damage sensing and signalling > ATM pathway (4); DNA damage response > DNA damage sensing and signalling > ATR pathway (8); DNA damage response > DNA damage sensing and signalling > DNA damage response effector (SOG1) (3)

DNA damage response > DNA damage sensing and signalling > ATM pathway (4):
- lotjagi1g1v0102800
- lotjagi1g1v0180100
- lotjagi3g1v0078900
- lotjagi6g1v0040800

DNA damage response > DNA damage sensing and signalling > ATR pathway (8):
lotjagi1g1v0157100 lotjagi1g1v0770900 lotjagi2g1v0262500 lotjagi2g1v0339800 lotjagi3g1v0298200 lotjagi4g1v0130200 lotjagi5g1v0351400 lotjagi6g1v0184100_lc

DNA damage response > DNA damage sensing and signalling > DNA damage response effector (SOG1) (3):
lotjagi2g1v0281600, lotjagi1g1v0612100, lotjagi2g1v0239800
